Phosphatidylethanolamine biosynthesis in Dickeya chrysanthemi Ech1591

Class: Phospholipid metabolism. Proteins placed by automatic annotation (unreviewed entries).

Sub-pathway: phosphatidylethanolamine from CDP-diacylglycerol
Step 2 of 2: phosphatidylserine decarboxylase (EC 4.1.1.65). Genes: psd (Dd1591_0385, C6CI29)
  a 1,2-diacyl-sn-glycero-3-phospho-L-serine + H(+) = a 1,2-diacyl-sn-glycero-3-phosphoethanolamine + CO2 [RHEA:20828]
